UMP biosynthesis via salvage pathway in Sulfitobacter guttiformis

Class: Pyrimidine metabolism. Proteins placed by automatic annotation (unreviewed entries).

Sub-pathway: UMP from uracil
Step 1 of 1: uracil phosphoribosyltransferase (EC 2.4.2.9). Genes: upp (C8N30_0848, A0A420DPS1)
  UMP + diphosphate = 5-phospho-alpha-D-ribose 1-diphosphate + uracil [RHEA:13017]
